A KEGG organism pathway
Organism: Frankia alni (Prokaryotes > Bacteria > Actinomycetota > Frankia)
Projected from a reference pathway through KEGG orthologs, so not all of it need apply to this organism.

Interactions and regulation (reference wiring, genes placed by orthology):
- iscS/nifS activates sseA/FRAAL0943 [TST]/FRAAL3862 [TST].
- iscS/nifS activates FRAAL5125 [tusA].
- FRAAL0938 [moaD]/FRAAL1499 [moaD] binds moeB/FRAAL0856 [moeB].
- FRAAL0938 [moaD]/FRAAL1499 [moaD] activates moaE.
- iscS/nifS activates moeB/FRAAL0856 [moeB].

Genes:
- iscS (FRAAL5124): cysteine desulfurase (tRNA sulfurtransferase), PLP-dependent [K04487; EC 2.8.1.7]
- iscS (FRAAL5862): Cysteine desulfurase [K04487; EC 2.8.1.7]
- nifS (FRAAL6800): Cysteine desulfurase (Nitrogenase metalloclusters biosynthesis protein nifS) [K04487; EC 2.8.1.7]
- FRAAL0943: putative thiosulfate sulfurtransferase (Rhodanese-like protein) [K01011; EC 2.8.1.1, 2.8.1.2]
- FRAAL3862: thiosulfate sulfurtransferase (partial match) [K01011; EC 2.8.1.1, 2.8.1.2]
- sseA (FRAAL5355): 3-mercaptopyruvate sulfurtransferase [K01011; EC 2.8.1.1, 2.8.1.2]
- FRAAL5125: Putative aminotransferase (partial) [K04085; EC 2.8.1.-]
- mnmA (FRAAL5861): tRNA (5-methylaminomethyl-2-thiouridylate)-methyltransferase [K00566; EC 2.8.1.13]
- moaE (FRAAL6031): Molybdopterin converting factor subunit 2 2 (MPT synthase subunit 2 2) (Molybdopterin synthase subunit 2 2) (Molybdenum cofactor biosynthesis protein E 2) (Molybdopterin converting factor large subunit 2) (partial match) [K03635; EC 2.8.1.12]
- moaA (FRAAL5680): Molybdenum cofactor biosynthesis protein A [K03639; EC 4.1.99.22]
- FRAAL0938: putative molybdopterin converting factor [K03636]
- FRAAL1499: putative MoaD-like protein (Molybdopterin (MPT) synthase; chlorate resistance) [K03636]
- FRAAL0856: hypothetical protein [K21029; EC 2.7.7.80]
- moeB (FRAAL6050): Molybdopterin-synthase sulfurylase; probable adenylation/thiocarboxylation of MoaD C-terminus; (zinc-containing enyzyme) [K21147; EC 2.7.7.80, 2.7.7.-, 2.8.1.11, 2.8.1.-]
- moaC (FRAAL6395): molybdenum cofactor biosynthesis protein C (partial match) [K03637; EC 4.6.1.17]
- thiS (FRAAL5076): Thiamine biosynthesis protein ThiS [K03154]
- cysM (FRAAL1500): cysteine synthase B (O-acetylserine sulfhydrolase B) [K21148; EC 2.5.1.113]
- conserved hypothetical protein (FRAAL1498): putative Peptidase domain [K21140; EC 3.13.1.6]

Name of this pathway: Sulfur relay system - Frankia alni
KEGG pathway fal04122
Class: Genetic Information Processing > Folding, sorting and degradation
